Organism: Acer truncatum
Source: MapMan bin assignment (PLAZA 5.0)

Genes assigned to this bin (1):
- Atru.chr12.198

MapMan bin: RNA biosynthesis > RNA polymerase II-dependent transcription > transcription elongation > TFIIs transcription elongation factor
Identifier: 15.3.5.6
Parent bin: RNA biosynthesis > RNA polymerase II-dependent transcription > transcription elongation
